MapMan bin: Photosynthesis > photophosphorylation > photosystem I > LHC-I complex > component LHCa3
Species: Miscanthus sinensis
Database: MapMan bin assignment (PLAZA 5.0)
Identifier: 1.1.4.1.3
Parent bin: Photosynthesis > photophosphorylation > photosystem I > LHC-I complex

Genes assigned to this bin (2):
- Misin11G037400
- Misin18G187500
